Ascorbate and aldarate metabolism in Elizabethkingia occulta
Subsystem of 1867263.3 (emmamglass/ProbioticsAndWomensHealth), a genome-scale metabolic model of Elizabethkingia occulta. It holds 4 reactions and 5 genes.
The model file names no subsystems; reactions are grouped by the subsystem or pathway that their identifiers have in BiGG, VMH, KEGG or MetaCyc, so a group may be only a fragment of its pathway.
The model names genes by KEGG entries, such as psl:Psta_4204. These are probably homologs, not this organism's own genes.

- L-Gulonolactone + H2O <=> Gulonate + H+ in the cytosol. L-Gulono-1,4-lactone lactonohydrolase (EC 3.1.1.17, 3.1.1.25), encoded by psl:Psta_4204 or add:HUW48_06260.
- L-Galactose + NAD <=> L-Galactono-1,4-lactone + NADH + H+ in the cytosol. L-Galactose:Nad+ 1-Oxidoreductase (EC 1.1.1.122, 1.1.1.316), encoded by bri:FDF13_08190.
- L-Ascorbate 6-phosphate + H2O <=> 3-keto-L-gulonate-6-phosphate in the cytosol. L-ascorbate 6-phosphate lactonase (EC 3.1.1.-), encoded by efa:EF1125.
- Glucurone + 2 H2O + NAD <=> D-Glucarate + NADH + 3 H+ in the cytosol. D-Glucuronolactone:NAD+ oxidoreductase (EC 1.2.1.3), encoded by elb:VO54_00618.